Carbon metabolism in Kluyveromyces marxianus (part 2 of 2)
Subsystem of ecModel_batch_improved (Yeast-Species-GEMs, ec_Kluyveromyces_marxianus_GEM), a genome-scale metabolic model of Kluyveromyces marxianus. It holds 204 reactions and 84 genes.

105. glycine-cleavage complex (lipoylprotein) (No1) (r_0508No1)
   dihydrolipoylprotein [mitochondrion] + NAD [mitochondrion] + 3.0899e-07 prot_W0TBW1 [cytoplasm] + 3.0899e-07 prot_W0TCR3 [cytoplasm] + 3.0899e-07 prot_W0TD64 [cytoplasm] + 3.0899e-07 prot_W0TFW6 [cytoplasm] => H+ [mitochondrion] + lipoylprotein [mitochondrion] + NADH [mitochondrion]
   Genes: W0TCR3_KLUMD and W0TBW1_KLUMD and W0TFW6_KLUMD and W0TD64_KLUMD

106. glycine hydroxymethyltransferase (No2) (r_0503No2)
   1.8519e-05 prot_W0T6S6 [cytoplasm] + pmet_r_0503 [mitochondrion] => 5,10-methylenetetrahydrofolate [mitochondrion] + H2O [mitochondrion] + L-glycine [mitochondrion]
   Genes: W0T6S6_KLUMD

107. glycine hydroxymethyltransferase (reversible) (No2) (r_0503_REVNo2)
   1.7581e-05 prot_W0T6S6 [cytoplasm] + pmet_r_0503_REV [mitochondrion] => L-serine [mitochondrion] + THF [mitochondrion]
   Genes: W0T6S6_KLUMD

108. glycine-cleavage complex (lipoamide) (No2) (r_0505No2)
   3.0899e-07 prot_W0TFW6 [cytoplasm] + pmet_r_0505 [mitochondrion] + 3.0899e-07 prot_W0TBX1 [cytoplasm] + 3.0899e-07 prot_W0TDY2 [cytoplasm] => H+ [mitochondrion] + lipoamide [mitochondrion] + NADH [mitochondrion]
   Genes: W0TBX1_KLUMD and W0TFW6_KLUMD and W0TDY2_KLUMD

109. succinate-CoA ligase (ADP-forming) (No1) (r_1022No1)
   ADP [mitochondrion] + phosphate [mitochondrion] + succinyl-CoA [mitochondrion] + 1.382e-06 prot_W0T4J0 [cytoplasm] + 1.382e-06 prot_W0T883 [cytoplasm] => ATP [mitochondrion] + CoA [mitochondrion] + succinate [mitochondrion]
   Genes: W0T4J0_KLUMD and W0T883_KLUMD

110. succinate dehydrogenase (ubiquinone-6) (No1) (r_1021No1)
   succinate [mitochondrion] + ubiquinone-6 [mitochondrion] + 1.6633e-06 prot_W0TA03 [cytoplasm] + 1.6633e-06 prot_W0TBF6 [cytoplasm] + 1.6633e-06 prot_W0TGF8 [cytoplasm] + 1.6633e-06 prot_W0TKL8 [cytoplasm] => fumarate [mitochondrion] + ubiquinol-6 [mitochondrion]
   Genes: W0TGF8_KLUMD and W0TA03_KLUMD and W0TBF6_KLUMD and W0TKL8_KLUMD

111. fumarase (r_0451), EC 4.2.1.2
   fumarate + H2O => (S)-malate  (mitochondrion)
   Genes: W0TJM6_KLUMD

112. malic enzyme (NAD) (r_0718), EC 1.1.1.38
   (S)-malate + NAD => CO2 + NADH + pyruvate  (mitochondrion)
   Genes: W0TFM2_KLUMD

113. pyruvate dehydrogenase (No1) (r_0961No1)
   CoA [mitochondrion] + NAD [mitochondrion] + pyruvate [mitochondrion] + 3.9739e-06 prot_W0TFW6 [cytoplasm] + 3.9739e-06 prot_W0T5D1 [cytoplasm] + 3.9739e-06 prot_W0T7E5 [cytoplasm] + 3.9739e-06 prot_W0TER0 [cytoplasm] => acetyl-CoA [mitochondrion] + CO2 [mitochondrion] + NADH [mitochondrion]
   Genes: W0T7E5_KLUMD and W0T5D1_KLUMD and W0TFW6_KLUMD and W0TER0_KLUMD

114. acetyl-CoA C-acetyltransferase (r_0104), EC 2.3.1.9
   2 acetyl-CoA => acetoacetyl-CoA + CoA  (mitochondrion)
   Genes: W0THR7_KLUMD

115. acetyl-CoA C-acetyltransferase (reversible) (r_0104_REV), EC 2.3.1.9
   acetoacetyl-CoA + CoA => 2 acetyl-CoA  (mitochondrion)
   Genes: W0THR7_KLUMD

116. citrate synthase (r_0300), EC 2.3.3.1
   acetyl-CoA + H2O + oxaloacetate => citrate + CoA + H+  (mitochondrion)
   Genes: W0T673_KLUMD or W0TFA8_KLUMD

117. citrate to cis-aconitate(3-) (arm) (arm_r_0302)
   citrate => pmet_r_0302  (mitochondrion)
   Genes: W0T7K6_KLUMD or W0T2Z0_KLUMD

118. citrate to cis-aconitate(3-) (No1) (r_0302No1)
   1.382e-10 prot_W0T7K6 [cytoplasm] + pmet_r_0302 [mitochondrion] => cis-aconitate [mitochondrion] + H2O [mitochondrion]
   Genes: W0T7K6_KLUMD

119. cis-aconitate(3-) to isocitrate (arm) (arm_r_0280)
   cis-aconitate + H2O => pmet_r_0280  (mitochondrion)
   Genes: W0T7K6_KLUMD or W0T2Z0_KLUMD

120. cis-aconitate(3-) to isocitrate (No1) (r_0280No1)
   pmet_r_0280 [mitochondrion] + 1.382e-10 prot_W0T7K6 [cytoplasm] => isocitrate [mitochondrion]
   Genes: W0T7K6_KLUMD

121. isocitrate dehydrogenase (NAD+) (r_0658), EC 1.1.1.41
   isocitrate + NAD => 2-oxoglutarate + CO2 + NADH  (mitochondrion)
   Genes: W0TGG7_KLUMD and W0T7K3_KLUMD

122. isocitrate dehydrogenase (arm) (arm_r_2131)
   isocitrate + NADP(+) => pmet_r_2131  (mitochondrion)
   Genes: W0TEG4_KLUMD or W0TBI1_KLUMD

123. isocitrate dehydrogenase (No1) (r_2131No1)
   4.7646e-06 prot_W0TEG4 [cytoplasm] + pmet_r_2131 [mitochondrion] => 2-oxoglutarate [mitochondrion] + CO2 [mitochondrion] + NADPH [mitochondrion]
   Genes: W0TEG4_KLUMD

124. isocitrate dehydrogenase (No2) (r_2131No2)
   4.7646e-06 prot_W0TBI1 [cytoplasm] + pmet_r_2131 [mitochondrion] => 2-oxoglutarate [mitochondrion] + CO2 [mitochondrion] + NADPH [mitochondrion]
   Genes: W0TBI1_KLUMD

125. cis-aconitate(3-) to isocitrate (reversible) (arm) (arm_r_0280_REV)
   isocitrate => pmet_r_0280_REV  (mitochondrion)
   Genes: W0T7K6_KLUMD or W0T2Z0_KLUMD

126. cis-aconitate(3-) to isocitrate (reversible) (No1) (r_0280_REVNo1)
   1.382e-10 prot_W0T7K6 [cytoplasm] + pmet_r_0280_REV [mitochondrion] => cis-aconitate [mitochondrion] + H2O [mitochondrion]
   Genes: W0T7K6_KLUMD

127. citrate to cis-aconitate(3-) (reversible) (arm) (arm_r_0302_REV)
   cis-aconitate + H2O => pmet_r_0302_REV  (mitochondrion)
   Genes: W0T7K6_KLUMD or W0T2Z0_KLUMD

128. citrate to cis-aconitate(3-) (reversible) (No1) (r_0302_REVNo1)
   1.382e-10 prot_W0T7K6 [cytoplasm] + pmet_r_0302_REV [mitochondrion] => citrate [mitochondrion]
   Genes: W0T7K6_KLUMD

129. citrate to cis-aconitate(3-) (reversible) (No2) (r_0302_REVNo2)
   1.382e-10 prot_W0T2Z0 [cytoplasm] + pmet_r_0302_REV [mitochondrion] => citrate [mitochondrion]
   Genes: W0T2Z0_KLUMD

130. cis-aconitate(3-) to isocitrate (reversible) (No2) (r_0280_REVNo2)
   1.382e-10 prot_W0T2Z0 [cytoplasm] + pmet_r_0280_REV [mitochondrion] => cis-aconitate [mitochondrion] + H2O [mitochondrion]
   Genes: W0T2Z0_KLUMD

131. cis-aconitate(3-) to isocitrate (No2) (r_0280No2)
   pmet_r_0280 [mitochondrion] + 1.382e-10 prot_W0T2Z0 [cytoplasm] => isocitrate [mitochondrion]
   Genes: W0T2Z0_KLUMD

132. citrate to cis-aconitate(3-) (No2) (r_0302No2)
   1.382e-10 prot_W0T2Z0 [cytoplasm] + pmet_r_0302 [mitochondrion] => cis-aconitate [mitochondrion] + H2O [mitochondrion]
   Genes: W0T2Z0_KLUMD

133. malic enzyme (NADP) (r_0719), EC 1.1.1.38
   (S)-malate + NADP(+) => CO2 + NADPH + pyruvate  (mitochondrion)
   Genes: W0TFM2_KLUMD

134. fumarase (reversible) (r_0451_REV), EC 4.2.1.2
   (S)-malate => fumarate + H2O  (mitochondrion)
   Genes: W0TJM6_KLUMD

135. succinate dehydrogenase (ubiquinone-6) (reversible) (No1) (r_1021_REVNo1)
   fumarate [mitochondrion] + ubiquinol-6 [mitochondrion] + 4.6296e-06 prot_W0TA03 [cytoplasm] + 4.6296e-06 prot_W0TBF6 [cytoplasm] + 4.6296e-06 prot_W0TGF8 [cytoplasm] + 4.6296e-06 prot_W0TKL8 [cytoplasm] => succinate [mitochondrion] + ubiquinone-6 [mitochondrion]
   Genes: W0TGF8_KLUMD and W0TA03_KLUMD and W0TBF6_KLUMD and W0TKL8_KLUMD

136. malate dehydrogenase (No1) (r_0713No1)
   (S)-malate [mitochondrion] + NAD [mitochondrion] + 1.5432e-05 prot_W0TEG9 [cytoplasm] => H+ [mitochondrion] + NADH [mitochondrion] + oxaloacetate [mitochondrion]
   Genes: W0TEG9_KLUMD

137. 2-methylcitrate synthase (r_0028), EC 2.3.3.1
   H2O + oxaloacetate + propionyl-CoA => 2-methylcitrate + CoA + H+  (mitochondrion)
   Genes: W0TFA8_KLUMD

138. malate dehydrogenase (reversible) (No1) (r_0713_REVNo1)
   H+ [mitochondrion] + NADH [mitochondrion] + oxaloacetate [mitochondrion] + 6.101e-08 prot_W0TEG9 [cytoplasm] => (S)-malate [mitochondrion] + NAD [mitochondrion]
   Genes: W0TEG9_KLUMD

139. O-acetylhomoserine (thiol)-lyase (r_0812), EC 2.5.1.47, 2.5.1.49
   methanethiol + O-acetyl-L-homoserine => acetate + H+ + L-methionine  (cytoplasm)
   Genes: W0T8A1_KLUMD

140. O-acetylhomoserine (thiol)-lyase (r_0813), EC 2.5.1.47, 2.5.1.49
   hydrogen sulfide + O-acetyl-L-homoserine => acetate + H+ + L-homocysteine  (cytoplasm)
   Genes: W0T8A1_KLUMD

141. acetyl-CoA synthetase (arm) (arm_r_0113)
   acetate + ATP + CoA => pmet_r_0113  (mitochondrion)
   Genes: W0T8F1_KLUMD or W0TC09_KLUMD

142. acetyl-CoA synthetase (No1) (r_0113No1)
   4.1708e-06 prot_W0T8F1 [cytoplasm] + pmet_r_0113 [mitochondrion] => acetyl-CoA [mitochondrion] + AMP [mitochondrion] + diphosphate [mitochondrion]
   Genes: W0T8F1_KLUMD

143. acetyl-CoA synthetase (No2) (r_0113No2)
   4.1708e-06 prot_W0TC09 [cytoplasm] + pmet_r_0113 [mitochondrion] => acetyl-CoA [mitochondrion] + AMP [mitochondrion] + diphosphate [mitochondrion]
   Genes: W0TC09_KLUMD

144. acetyl-CoA synthetase nuclear (arm) (arm_r_0114)
   acetate + ATP + CoA => pmet_r_0114  (nucleus)
   Genes: W0T8F1_KLUMD or W0TC09_KLUMD

145. acetyl-CoA synthetase nuclear (No1) (r_0114No1)
   4.1708e-06 prot_W0T8F1 [cytoplasm] + pmet_r_0114 [nucleus] => acetyl-CoA [nucleus] + AMP [nucleus] + diphosphate [nucleus]
   Genes: W0T8F1_KLUMD

146. acetyl-CoA synthetase nuclear (No2) (r_0114No2)
   4.1708e-06 prot_W0TC09 [cytoplasm] + pmet_r_0114 [nucleus] => acetyl-CoA [nucleus] + AMP [nucleus] + diphosphate [nucleus]
   Genes: W0TC09_KLUMD

147. aldehyde dehydrogenase (2-methylbutanol, NAD) (arm) (arm_r_0166)
   2-methylbutanal + H+ + NADH => pmet_r_0166  (cytoplasm)
   Genes: W0TFU0_KLUMD or W0TG45_KLUMD or W0TDP8_KLUMD or W0TDP8_KLUMD or W0TG45_KLUMD

148. aldehyde dehydrogenase (2-methylbutanol, NAD) (No1) (r_0166No1)
   pmet_r_0166 + 8.0515e-06 prot_W0TFU0 => 2-methylbutanol + NAD  (cytoplasm)
   Genes: W0TFU0_KLUMD

149. aldehyde dehydrogenase (2-methylbutanol, NAD) (No2) (r_0166No2)
   pmet_r_0166 + 8.0515e-06 prot_W0TG45 => 2-methylbutanol + NAD  (cytoplasm)
   Genes: W0TG45_KLUMD

150. aldehyde dehydrogenase (2-methylbutanol, NAD) (No3) (r_0166No3)
   pmet_r_0166 + 8.0515e-06 prot_W0TDP8 => 2-methylbutanol + NAD  (cytoplasm)
   Genes: W0TDP8_KLUMD

151. aldehyde dehydrogenase (2-phenylethanol, NAD) (arm) (arm_r_0169)
   H+ + NADH + phenylacetaldehyde => pmet_r_0169  (cytoplasm)
   Genes: W0TFU0_KLUMD or W0TG45_KLUMD or W0TDP8_KLUMD or W0TDP8_KLUMD or W0TG45_KLUMD

152. aldehyde dehydrogenase (2-phenylethanol, NAD) (No1) (r_0169No1)
   8.0515e-06 prot_W0TFU0 + pmet_r_0169 => 2-phenylethanol + NAD  (cytoplasm)
   Genes: W0TFU0_KLUMD

153. aldehyde dehydrogenase (2-phenylethanol, NAD) (No2) (r_0169No2)
   8.0515e-06 prot_W0TG45 + pmet_r_0169 => 2-phenylethanol + NAD  (cytoplasm)
   Genes: W0TG45_KLUMD

154. aldehyde dehydrogenase (2-phenylethanol, NAD) (No3) (r_0169No3)
   8.0515e-06 prot_W0TDP8 + pmet_r_0169 => 2-phenylethanol + NAD  (cytoplasm)
   Genes: W0TDP8_KLUMD

155. aldehyde dehydrogenase (isoamyl alcohol, NAD) (arm) (arm_r_0179)
   3-methylbutanal + H+ + NADH => pmet_r_0179  (cytoplasm)
   Genes: W0TFU0_KLUMD or W0TG45_KLUMD or W0TDP8_KLUMD or W0TDP8_KLUMD or W0TG45_KLUMD

156. aldehyde dehydrogenase (isoamyl alcohol, NAD) (No1) (r_0179No1)
   8.0515e-06 prot_W0TFU0 + pmet_r_0179 => isoamylol + NAD  (cytoplasm)
   Genes: W0TFU0_KLUMD

157. aldehyde dehydrogenase (isoamyl alcohol, NAD) (No2) (r_0179No2)
   8.0515e-06 prot_W0TG45 + pmet_r_0179 => isoamylol + NAD  (cytoplasm)
   Genes: W0TG45_KLUMD

158. aldehyde dehydrogenase (isoamyl alcohol, NAD) (No3) (r_0179No3)
   8.0515e-06 prot_W0TDP8 + pmet_r_0179 => isoamylol + NAD  (cytoplasm)
   Genes: W0TDP8_KLUMD

159. aldehyde dehydrogenase (isobutyl alcohol, NAD) (arm) (arm_r_0182)
   H+ + isobutyraldehyde + NADH => pmet_r_0182  (cytoplasm)
   Genes: W0TFU0_KLUMD or W0TG45_KLUMD or W0TDP8_KLUMD or W0TDP8_KLUMD or W0TG45_KLUMD

160. aldehyde dehydrogenase (isobutyl alcohol, NAD) (No1) (r_0182No1)
   8.0515e-06 prot_W0TFU0 + pmet_r_0182 => isobutanol + NAD  (cytoplasm)
   Genes: W0TFU0_KLUMD

161. aldehyde dehydrogenase (isobutyl alcohol, NAD) (No2) (r_0182No2)
   8.0515e-06 prot_W0TG45 + pmet_r_0182 => isobutanol + NAD  (cytoplasm)
   Genes: W0TG45_KLUMD

162. aldehyde dehydrogenase (isobutyl alcohol, NAD) (No3) (r_0182No3)
   8.0515e-06 prot_W0TDP8 + pmet_r_0182 => isobutanol + NAD  (cytoplasm)
   Genes: W0TDP8_KLUMD

163. aldehyde dehydrogenase (tryptophol, NAD) (arm) (arm_r_0186)
   H+ + indol-3-ylacetaldehyde + NADH => pmet_r_0186  (cytoplasm)
   Genes: W0TFU0_KLUMD or W0TG45_KLUMD or W0TDP8_KLUMD or W0TDP8_KLUMD or W0TG45_KLUMD

164. aldehyde dehydrogenase (tryptophol, NAD) (No1) (r_0186No1)
   8.0515e-06 prot_W0TFU0 + pmet_r_0186 => NAD + tryptophol  (cytoplasm)
   Genes: W0TFU0_KLUMD

165. aldehyde dehydrogenase (tryptophol, NAD) (No2) (r_0186No2)
   8.0515e-06 prot_W0TG45 + pmet_r_0186 => NAD + tryptophol  (cytoplasm)
   Genes: W0TG45_KLUMD

166. aldehyde dehydrogenase (tryptophol, NAD) (No3) (r_0186No3)
   8.0515e-06 prot_W0TDP8 + pmet_r_0186 => NAD + tryptophol  (cytoplasm)
   Genes: W0TDP8_KLUMD

167. catalase (No1) (r_0255No1)
   2 hydrogen peroxide + 2.2222e-09 prot_W0TDD2 => 2 H2O + oxygen  (cytoplasm)
   Genes: W0TDD2_KLUMD

168. hexokinase (D-fructose:ATP) (No1) (r_0533No1)
   ATP + D-fructose + 4.9781e-06 prot_W0TF55 => ADP + D-fructose 6-phosphate + H+  (cytoplasm)
   Genes: W0TF55_KLUMD

169. hexokinase (D-glucose:ATP) (arm) (arm_r_0534)
   ATP + D-glucose => pmet_r_0534  (cytoplasm)
   Genes: W0T3P9_KLUMD or W0TF55_KLUMD

170. hexokinase (D-glucose:ATP) (No1) (r_0534No1)
   pmet_r_0534 + 4.9781e-06 prot_W0T3P9 => ADP + D-glucose 6-phosphate + H+  (cytoplasm)
   Genes: W0T3P9_KLUMD

171. hexokinase (D-glucose:ATP) (No2) (r_0534No2)
   4.9781e-06 prot_W0TF55 + pmet_r_0534 => ADP + D-glucose 6-phosphate + H+  (cytoplasm)
   Genes: W0TF55_KLUMD

172. hexokinase (D-mannose:ATP) (No1) (r_0535No1)
   ATP + D-mannose + 4.9781e-06 prot_W0TF55 => ADP + D-mannose 6-phosphate + H+  (cytoplasm)
   Genes: W0TF55_KLUMD

173. isocitrate dehydrogenase (NADP+), peroxisomal (arm) (arm_r_0661)
   isocitrate + NADP(+) => pmet_r_0661  (peroxisome)
   Genes: W0TEG4_KLUMD or W0TBI1_KLUMD

174. isocitrate dehydrogenase (NADP+), peroxisomal (No1) (r_0661No1)
   4.7646e-06 prot_W0TEG4 [cytoplasm] + pmet_r_0661 [peroxisome] => 2-oxoglutarate [peroxisome] + CO2 [peroxisome] + NADPH [peroxisome]
   Genes: W0TEG4_KLUMD

175. aspartate transaminase (r_0218), EC 2.6.1.1
   2-oxoglutarate + L-aspartate => L-glutamate + oxaloacetate  (peroxisome)
   Genes: W0T8Z5_KLUMD

176. tyrosine transaminase (r_1065), EC 2.6.1.1
   3-(4-hydroxyphenyl)pyruvate + L-glutamate => 2-oxoglutarate + L-tyrosine  (peroxisome)
   Genes: W0T8Z5_KLUMD

177. L-erythro-4-hydroxyglutamate:2-oxoglutarate aminotransferase (r_0683), EC 2.6.1.1
   2-oxoglutarate + erythro-4-hydroxy-L-glutamic acid => 4-hydroxy-2-oxoglutarate + L-glutamate  (peroxisome)
   Genes: W0T8Z5_KLUMD

178. aspartate transaminase (reversible) (r_0218_REV), EC 2.6.1.1
   L-glutamate + oxaloacetate => 2-oxoglutarate + L-aspartate  (peroxisome)
   Genes: W0T8Z5_KLUMD

179. citrate synthase, peroxisomal (r_0301), EC 2.3.3.16
   acetyl-CoA + H2O + oxaloacetate => citrate + CoA + H+  (peroxisome)
   Genes: W0T673_KLUMD

180. malate dehydrogenase, peroxisomal (reversible) (No1) (r_0715_REVNo1)
   H+ [peroxisome] + NADH [peroxisome] + oxaloacetate [peroxisome] + 6.101e-08 prot_W0TD84 [cytoplasm] => (S)-malate [peroxisome] + NAD [peroxisome]
   Genes: W0TD84_KLUMD

181. malate dehydrogenase, peroxisomal (No1) (r_0715No1)
   (S)-malate [peroxisome] + NAD [peroxisome] + 1.5432e-05 prot_W0TD84 [cytoplasm] => H+ [peroxisome] + NADH [peroxisome] + oxaloacetate [peroxisome]
   Genes: W0TD84_KLUMD

182. isocitrate dehydrogenase (NADP+), peroxisomal (No2) (r_0661No2)
   4.7646e-06 prot_W0TBI1 [cytoplasm] + pmet_r_0661 [peroxisome] => 2-oxoglutarate [peroxisome] + CO2 [peroxisome] + NADPH [peroxisome]
   Genes: W0TBI1_KLUMD

183. L-threonine deaminase (No1) (r_0693No1)
   L-threonine [mitochondrion] + 9.6787e-07 prot_W0TDS0 [cytoplasm] => 2-oxobutanoate [mitochondrion] + ammonium [mitochondrion]
   Genes: W0TDS0_KLUMD

184. malate synthase (No1) (r_0717No1)
   acetyl-CoA [peroxisome] + glyoxylate [peroxisome] + H2O [peroxisome] + 9.992e-06 prot_W0THE4 [cytoplasm] => (S)-malate [peroxisome] + CoA [peroxisome] + H+ [peroxisome]
   Genes: W0THE4_KLUMD

185. tetrahydrofolate aminomethyltransferase (No1) (r_1030No1)
   5,10-methenyl-THF [mitochondrion] + H2O [mitochondrion] + 3.0899e-07 prot_W0TBW1 [cytoplasm] + 3.0899e-07 prot_W0TCR3 [cytoplasm] + 3.0899e-07 prot_W0TD64 [cytoplasm] + 3.0899e-07 prot_W0TFW6 [cytoplasm] => 5-formyltetrahydrofolic acid [mitochondrion] + H+ [mitochondrion]
   Genes: W0TCR3_KLUMD and W0TBW1_KLUMD and W0TFW6_KLUMD and W0TD64_KLUMD

186. alanine glyoxylate aminotransferase (r_0156), EC 2.6.1.44
   glyoxylate + L-alanine => L-glycine + pyruvate  (cytoplasm)
   Genes: W0T562_KLUMD

187. isocitrate lyase (r_0662), EC 4.1.3.1, 4.1.3.30
   isocitrate => glyoxylate + succinate  (cytoplasm)
   Genes: W0TEG0_KLUMD

188. citrate to cis-aconitate(3-), cytoplasmic (arm) (arm_r_0303)
   citrate => pmet_r_0303  (cytoplasm)
   Genes: W0T7K6_KLUMD or W0T2Z0_KLUMD

189. citrate to cis-aconitate(3-), cytoplasmic (No1) (r_0303No1)
   1.382e-10 prot_W0T7K6 + pmet_r_0303 => cis-aconitate + H2O  (cytoplasm)
   Genes: W0T7K6_KLUMD

190. cis-aconitate(3-) to isocitrate (arm) (arm_r_2305)
   cis-aconitate + H2O => pmet_r_2305  (cytoplasm)
   Genes: W0T7K6_KLUMD or W0T2Z0_KLUMD

191. cis-aconitate(3-) to isocitrate (No1) (r_2305No1)
   1.382e-10 prot_W0T7K6 + pmet_r_2305 => isocitrate  (cytoplasm)
   Genes: W0T7K6_KLUMD

192. cis-aconitate(3-) to isocitrate (reversible) (arm) (arm_r_2305_REV)
   isocitrate => pmet_r_2305_REV  (cytoplasm)
   Genes: W0T7K6_KLUMD or W0T2Z0_KLUMD

193. cis-aconitate(3-) to isocitrate (reversible) (No1) (r_2305_REVNo1)
   1.382e-10 prot_W0T7K6 + pmet_r_2305_REV => cis-aconitate + H2O  (cytoplasm)
   Genes: W0T7K6_KLUMD

194. citrate to cis-aconitate(3-), cytoplasmic (reversible) (arm) (arm_r_0303_REV)
   cis-aconitate + H2O => pmet_r_0303_REV  (cytoplasm)
   Genes: W0T7K6_KLUMD or W0T2Z0_KLUMD

195. citrate to cis-aconitate(3-), cytoplasmic (reversible) (No1) (r_0303_REVNo1)
   1.382e-10 prot_W0T7K6 + pmet_r_0303_REV => citrate  (cytoplasm)
   Genes: W0T7K6_KLUMD

196. citrate to cis-aconitate(3-), cytoplasmic (reversible) (No2) (r_0303_REVNo2)
   1.382e-10 prot_W0T2Z0 + pmet_r_0303_REV => citrate  (cytoplasm)
   Genes: W0T2Z0_KLUMD

197. cis-aconitate(3-) to isocitrate (reversible) (No2) (r_2305_REVNo2)
   1.382e-10 prot_W0T2Z0 + pmet_r_2305_REV => cis-aconitate + H2O  (cytoplasm)
   Genes: W0T2Z0_KLUMD

198. cis-aconitate(3-) to isocitrate (No2) (r_2305No2)
   1.382e-10 prot_W0T2Z0 + pmet_r_2305 => isocitrate  (cytoplasm)
   Genes: W0T2Z0_KLUMD

199. citrate to cis-aconitate(3-), cytoplasmic (No2) (r_0303No2)
   1.382e-10 prot_W0T2Z0 + pmet_r_0303 => cis-aconitate + H2O  (cytoplasm)
   Genes: W0T2Z0_KLUMD

200. formaldehyde dehydrogenase (No1) (r_0443No1)
   formaldehyde + glutathione + NAD + 3.1458e-06 prot_W0TFU0 => H+ + NADH + S-formylglutathione  (cytoplasm)
   Genes: W0TFU0_KLUMD

201. S-formylglutathione hydralase (No1) (r_0987No1)
   H2O + S-formylglutathione + 2.3946e-06 prot_W0TD40 => formate + glutathione + H+  (cytoplasm)
   Genes: W0TD40_KLUMD

202. S-formylglutathione hydralase (reversible) (No1) (r_0987_REVNo1)
   formate + glutathione + H+ + 2.3946e-06 prot_W0TD40 => H2O + S-formylglutathione  (cytoplasm)
   Genes: W0TD40_KLUMD

203. itaconate-CoA ligase (ADP-forming) (No1) (r_0668No1)
   ATP [mitochondrion] + CoA [mitochondrion] + itaconate [mitochondrion] + 4.7241e-06 prot_W0T4J0 [cytoplasm] + 4.7241e-06 prot_W0T883 [cytoplasm] => ADP [mitochondrion] + itaconyl-CoA [mitochondrion] + phosphate [mitochondrion]
   Genes: W0T4J0_KLUMD and W0T883_KLUMD

204. itaconate-CoA ligase (ADP-forming) (reversible) (No1) (r_0668_REVNo1)
   ADP [mitochondrion] + itaconyl-CoA [mitochondrion] + phosphate [mitochondrion] + 1.2626e-05 prot_W0T4J0 [cytoplasm] + 1.2626e-05 prot_W0T883 [cytoplasm] => ATP [mitochondrion] + CoA [mitochondrion] + itaconate [mitochondrion]
   Genes: W0T4J0_KLUMD and W0T883_KLUMD